Fructose and mannose metabolism in Clostridium methylpentosum R2 DSM 5476
Subsystem of AGORA2 Clostridium methylpentosum R2 DSM 5476, a genome-scale metabolic model of Clostridium methylpentosum R2 DSM 5476, version 2.01. It holds 11 reactions and 9 genes.

- D-Fructose 1-phosphate <-> Dihydroxyacetone phosphate + D-Glyceraldehyde in the cytosol. D-Fructose 1-Phosphate D-Glyceraldehyde-3-Phosphate-Lyase (EC 4.1.2.13), encoded by 537013.3.peg.528.
- L-Fuculose 1-phosphate <-> Dihydroxyacetone phosphate + (S)-lactaldehyde in the cytosol. L-fuculose 1-phosphate aldolase (EC 4.1.2.17), no gene assigned.
- L-Rhamnulose 1-phosphate <-> Dihydroxyacetone phosphate + (S)-lactaldehyde in the cytosol. Rhamnulose-1-phosphate aldolase (EC 4.1.2.19), no gene assigned.
- L-fucose <-> L-fuculose in the cytosol. L-fucose isomerase (EC 5.3.1.25), encoded by 537013.3.peg.1311 or 537013.3.peg.2438.
- ATP + L-fuculose -> ADP + L-Fuculose 1-phosphate + H+ in the cytosol. L-fuculokinase (EC 2.7.1.51), encoded by 537013.3.peg.157.
- GTP + H+ + D-Mannose 1-phosphate -> GDP-alpha-D-mannose(2-) + Diphosphate in the cytosol. mannose-1-phosphate guanylyltransferase (EC 2.7.7.13), encoded by 537013.3.peg.129.
- D-Mannose 1-phosphate <-> D-Mannose 6-phosphate in the cytosol. Phosphomannomutase (EC 5.4.2.8), encoded by 537013.3.peg.129 or 537013.3.peg.1386.
- L-Rhamnose <-> L-Rhamnulose in the cytosol. L-rhamnose isomerase (EC 5.3.1.14), encoded by 537013.3.peg.159.
- ATP + L-Rhamnulose -> ADP + H+ + L-Rhamnulose 1-phosphate in the cytosol. rhamnulokinase (EC 2.7.1.5), no gene assigned.
- NAD+ + D-glucitol -> D-Fructose + H+ + NADH in the cytosol. D-Sorbitol Dehydrogenase (D-Fructose Producing) (EC 1.1.1.14, 1.1.1.15), encoded by 537013.3.peg.148.
- ATP + D-Fructose -> ADP + D-Fructose 6-phosphate + H+ in the cytosol. Hexokinase (D-Fructose:ATP) (EC 2.7.1.1, 2.7.1.4), encoded by 537013.3.peg.938.